Phospholipid metabolism in Pseudorhizobium banfieldiae

Class: Lipid metabolism. Proteins placed by automatic annotation (unreviewed entries).

Member: acyl phosphate:glycerol-3-phosphate acyltransferase (EC 2.3.1.275). Genes: plsY (NT26_1303, L0NFD9)
  an acyl phosphate + sn-glycerol 3-phosphate = a 1-acyl-sn-glycero-3-phosphate + phosphate [RHEA:34075]
Member: phosphate acyltransferase (EC 2.3.1.274). Genes: plsX (NT26_1210, L0NDH4)
  a fatty acyl-[ACP] + phosphate = an acyl phosphate + holo-[ACP] [RHEA:42292]
